Chloroalkane and chloroalkene degradation in unclassified Lachnospiraceae (metagenomic species pangenome msp_1121)
Subsystem of Gut microbiome atlas model msp_1121, a genome-scale metabolic model of unclassified Lachnospiraceae (metagenomic species pangenome msp_1121). It holds 8 reactions.
The model file names no subsystems; reactions are grouped by the subsystem or pathway that their identifiers have in BiGG, VMH, KEGG or MetaCyc, so a group may be only a fragment of its pathway.

1. 1,2-Dichloroethane halidohydrolase, EC 3.8.1.5
   H2O + Dutch liquid ⇌ H+ + Cl- + 2-Chloroethanol  (cytosol)

2. trans-1,3-Dichloropropene chlorohydrolase, EC 3.8.1.5
   H2O + trans-1,3-Dichloropropene ⇌ H+ + Cl- + trans-3-Chloro-2-propene-1-ol  (cytosol)

3. cis-1,3-Dichloropropene chlorohydrolase, EC 3.8.1.5
   H2O + cis-1,3-Dichloropropene ⇌ H+ + Cl- + cis-3-Chloro-2-propene-1-ol  (cytosol)

4. cis-3-Chloro-2-propene-1-ol:NAD+ oxidoreductase, EC 1.1.1.1
   NAD + cis-3-Chloro-2-propene-1-ol ⇌ NADH + H+ + cis-3-Chloroallyl aldehyde  (cytosol)

5. rxn06890, EC 1.2.1.3
   H2O + cis-3-Chloroallyl aldehyde → 3 H+ + cis-3-Chloroacrylic acid  (cytosol)

6. trans-3-Chloro-2-propene-1-ol:NAD+ oxidoreductase, EC 1.1.1.1
   NAD + trans-3-Chloro-2-propene-1-ol ⇌ NADH + H+ + 3-Chloroallyl aldehyde  (cytosol)

7. rxn03552, EC 1.2.1.3
   H2O + 3-Chloroallyl aldehyde → 3 H+ + trans-3-Chloroacrylic acid  (cytosol)

8. Chloroacetaldehyde:NAD+ oxidoreductase, EC 1.2.1.3
   H2O + NAD + 2-Chloroethanal → NADH + 2 H+ + Chloroacetic acid  (cytosol)